# Porphyrin metabolism - Streptomyces vietnamensis
KEGG pathway svt00860
Organism: Streptomyces vietnamensis (Prokaryotes > Bacteria > Actinomycetota > Streptomyces)
Genes are placed on KEGG's reference pathway by orthology. The organism may not use every step.
Class: Metabolism > Metabolism of cofactors and vitamins

[Heme biosynthesis, plants and bacteria, glutamate => heme (module M00121, complete in this genome)]
Step 1: L-Glutamate => L-Glutamyl-tRNA(Glu). tRNA(Glu) + L-Glutamate + ATP <=> L-Glutamyl-tRNA(Glu) + Diphosphate + AMP (R05578, EC 6.1.1.17). Catalysed by glutamyl-tRNA synthetase: SVTN_26920, SVTN_27880, SVTN_33490.
Step 2: L-Glutamyl-tRNA(Glu) => (S)-4-Amino-5-oxopentanoate. L-Glutamyl-tRNA(Glu) + NADPH + H+ <=> (S)-4-Amino-5-oxopentanoate + tRNA(Glu) + NADP+ (R04109, EC 1.2.1.70). Catalysed by glutamyl-tRNA reductase: SVTN_16555.
Step 3: (S)-4-Amino-5-oxopentanoate => 5-Aminolevulinate. 5-Aminolevulinate <=> (S)-4-Amino-5-oxopentanoate (R02272, EC 5.4.3.8). Catalysed by glutamate-1-semialdehyde 2,1-aminomutase: SVTN_16420, SVTN_27945, SVTN_36005.
Step 4: 5-Aminolevulinate => Porphobilinogen. 2 5-Aminolevulinate <=> Porphobilinogen + 2 H2O (R00036, EC 4.2.1.24). Catalysed by porphobilinogen synthase: SVTN_16540, SVTN_27930.
Step 5: Porphobilinogen => Hydroxymethylbilane. 4 Porphobilinogen + H2O <=> Hydroxymethylbilane + 4 Ammonia (R00084, EC 2.5.1.61). Catalysed by hydroxymethylbilane synthase: SVTN_16550.
Step 6: Hydroxymethylbilane => Uroporphyrinogen III. Hydroxymethylbilane <=> Uroporphyrinogen III + H2O (R03165, EC 4.2.1.75). Catalysed by uroporphyrinogen-III synthase: SVTN_14510; uroporphyrinogen III methyltransferase / synthase: SVTN_16545.
Step 7: Uroporphyrinogen III => Coproporphyrinogen III. Uroporphyrinogen III <=> Coproporphyrinogen III + 4 CO2 (R03197, EC 4.1.1.37). Catalysed by uroporphyrinogen decarboxylase: SVTN_29185.
Step 8: Coproporphyrinogen III => Protoporphyrinogen IX. Coproporphyrinogen III + 2 S-Adenosyl-L-methionine <=> Protoporphyrinogen IX + 2 CO2 + 2 L-Methionine + 2 5'-Deoxyadenosine (R06895, EC 1.3.98.3). Catalysed by oxygen-independent coproporphyrinogen III oxidase: SVTN_31680.
Step 9: Protoporphyrinogen IX => Protoporphyrin. Protoporphyrinogen IX + 3 Oxygen <=> Protoporphyrin + 3 Hydrogen peroxide (R03222, EC 1.3.3.4). Catalysed by protoporphyrinogen/coproporphyrinogen III oxidase: SVTN_29205. Alternatively: Protoporphyrinogen IX + 3 Quinone <=> Protoporphyrin + 3 Hydroquinone (R09489, EC 1.3.5.3). Catalysed by menaquinone-dependent protoporphyrinogen oxidase: SVTN_00045.
Step 10: Protoporphyrin => Heme. Protoporphyrin + Fe2+ <=> Heme + 2 H+ (R00310, EC 4.98.1.1). Catalysed by protoporphyrin/coproporphyrin ferrochelatase: SVTN_28310.

[Cobalamin biosynthesis, cobyrinate a,c-diamide => cobalamin (module M00122, complete in this genome)]
Step 1: Cob(II)yrinate a,c diamide => Adenosyl cobyrinate a,c diamide. 2 ATP + 2 Cob(II)yrinate a,c diamide + [Reduced NADPH---hemoprotein reductase] <=> 2 Triphosphate + 2 Adenosyl cobyrinate a,c diamide + [Oxidized NADPH---hemoprotein reductase] (R12184, EC 2.5.1.17). Catalysed by cob(I)alamin adenosyltransferase: SVTN_25935; cob(I)alamin adenosyltransferase: SVTN_08950.
Step 2: Adenosyl cobyrinate a,c diamide => Adenosyl cobyrinate hexaamide. Adenosyl cobyrinate a,c diamide + 4 L-Glutamine + 4 ATP + 4 H2O <=> Adenosyl cobyrinate hexaamide + 4 L-Glutamate + 4 Orthophosphate + 4 ADP (R05225, EC 6.3.5.10). Catalysed by adenosylcobyric acid synthase: SVTN_08940.
Step 3: Adenosyl cobyrinate hexaamide => Adenosyl cobinamide. ATP + Adenosyl cobyrinate hexaamide + (R)-1-Aminopropan-2-ol <=> ADP + Orthophosphate + Adenosyl cobinamide (R07302, EC 6.3.1.10). Catalysed by adenosylcobinamide-phosphate synthase: SVTN_08935.
Step 4: Adenosyl cobinamide => Adenosyl cobinamide phosphate. Adenosyl cobinamide + ATP <=> Adenosyl cobinamide phosphate + ADP (R05221, EC 2.7.1.156). Catalysed by adenosylcobinamide kinase / adenosylcobinamide-phosphate guanylyltransferase: SVTN_10540. Alternatively: Adenosyl cobinamide + GTP <=> Adenosyl cobinamide phosphate + GDP (R06558, EC 2.7.1.156). Catalysed by adenosylcobinamide kinase / adenosylcobinamide-phosphate guanylyltransferase: SVTN_10540.
* Alternative to steps 3-4: Adenosyl cobyrinate hexaamide => Adenosyl cobinamide phosphate. Adenosyl cobyrinate hexaamide + D-1-Aminopropan-2-ol O-phosphate + ATP <=> Adenosyl cobinamide phosphate + ADP + Orthophosphate (R06529, EC 6.3.1.10). Catalysed by adenosylcobinamide-phosphate synthase: SVTN_08935.
Step 5: Adenosyl cobinamide phosphate => Adenosine-GDP-cobinamide. Adenosyl cobinamide phosphate + GTP <=> Adenosine-GDP-cobinamide + Diphosphate (R05222, EC 2.7.7.62). Catalysed by adenosylcobinamide kinase / adenosylcobinamide-phosphate guanylyltransferase: SVTN_10540.
Step 6: New starting compound: Dimethylbenzimidazole => N1-(5-Phospho-alpha-D-ribosyl)-5,6-dimethylbenzimidazole. Nicotinate D-ribonucleotide + Dimethylbenzimidazole <=> Nicotinate + N1-(5-Phospho-alpha-D-ribosyl)-5,6-dimethylbenzimidazole + H+ (R04148, EC 2.4.2.21). Catalysed by nicotinate-nucleotide--dimethylbenzimidazole phosphoribosyltransferase: SVTN_07170, SVTN_10545.
Step 7: N1-(5-Phospho-alpha-D-ribosyl)-5,6-dimethylbenzimidazole => alpha-Ribazole. N1-(5-Phospho-alpha-D-ribosyl)-5,6-dimethylbenzimidazole + H2O <=> alpha-Ribazole + Orthophosphate (R04594, EC 3.1.3.73). Catalysed by ribonuclease H / adenosylcobalamin/alpha-ribazole phosphatase: SVTN_11210.
Step 8: Adenosine-GDP-cobinamide + alpha-Ribazole => Cobamide coenzyme. Cobamide coenzyme + GMP <=> Adenosine-GDP-cobinamide + alpha-Ribazole (R05223, EC 2.7.8.26). Catalysed by adenosylcobinamide-GDP ribazoletransferase: SVTN_10565.

[Heme biosynthesis, bacteria, glutamyl-tRNA => coproporphyrin III => heme (module M00926, complete in this genome)]
Step 1: L-Glutamyl-tRNA(Glu) => (S)-4-Amino-5-oxopentanoate. Reaction R04109 (SVTN_16555), as in step 2 of module M00121.
Step 2: (S)-4-Amino-5-oxopentanoate => 5-Aminolevulinate. Reaction R02272 (SVTN_16420, SVTN_27945, SVTN_36005), as in step 3 of module M00121.
Step 3: 5-Aminolevulinate => Porphobilinogen. Reaction R00036 (SVTN_16540, SVTN_27930), as in step 4 of module M00121.
Step 4: Porphobilinogen => Hydroxymethylbilane. Reaction R00084 (SVTN_16550), as in step 5 of module M00121.
Step 5: Hydroxymethylbilane => Uroporphyrinogen III. Reaction R03165 (SVTN_14510, SVTN_16545), as in step 6 of module M00121.
Step 6: Uroporphyrinogen III => Coproporphyrinogen III. Reaction R03197 (SVTN_29185), as in step 7 of module M00121.
Step 7: Coproporphyrinogen III => Coproporphyrin III. Coproporphyrinogen III + 3 Oxygen <=> Coproporphyrin III + 3 Hydrogen peroxide (R04178, EC 1.3.3.15). Catalysed by protoporphyrinogen/coproporphyrinogen III oxidase: SVTN_29205.
Step 8: Coproporphyrin III => Fe-coproporphyrin III. Fe-coproporphyrin III + 2 H+ <=> Coproporphyrin III + Fe2+ (R11329, EC 4.99.1.9). Catalysed by protoporphyrin/coproporphyrin ferrochelatase: SVTN_28310.
Step 9: Fe-coproporphyrin III => Heme. Fe-coproporphyrin III + 2 Hydrogen peroxide <=> Heme + 2 CO2 + 4 H2O (R11522, EC 1.3.98.5). Catalysed by hydrogen peroxide-dependent heme synthase: SVTN_29210.

[Siroheme biosynthesis, glutamyl-tRNA => siroheme (module M00846, complete in this genome)]
Step 1: L-Glutamyl-tRNA(Glu) => (S)-4-Amino-5-oxopentanoate. Reaction R04109 (SVTN_16555), as in step 2 of module M00121.
Step 2: (S)-4-Amino-5-oxopentanoate => 5-Aminolevulinate. Reaction R02272 (SVTN_16420, SVTN_27945, SVTN_36005), as in step 3 of module M00121.
Step 3: 5-Aminolevulinate => Porphobilinogen. Reaction R00036 (SVTN_16540, SVTN_27930), as in step 4 of module M00121.
Step 4: Porphobilinogen => Hydroxymethylbilane. Reaction R00084 (SVTN_16550), as in step 5 of module M00121.
Step 5: Hydroxymethylbilane => Uroporphyrinogen III. Reaction R03165 (SVTN_14510, SVTN_16545), as in step 6 of module M00121.
Step 6: Uroporphyrinogen III => Precorrin 2. 2 S-Adenosyl-L-methionine + Uroporphyrinogen III <=> 2 S-Adenosyl-L-homocysteine + Precorrin 2 (R03194, EC 2.1.1.107). Catalysed by uroporphyrin-III C-methyltransferase / precorrin-2 dehydrogenase / sirohydrochlorin ferrochelatase: SVTN_07160; uroporphyrinogen III methyltransferase / synthase: SVTN_16545.
Step 7: Precorrin 2 => Sirohydrochlorin. Precorrin 2 + NAD+ <=> Sirohydrochlorin + NADH + H+ (R03947, EC 1.3.1.76). Catalysed by uroporphyrin-III C-methyltransferase / precorrin-2 dehydrogenase / sirohydrochlorin ferrochelatase: SVTN_07160.
Step 8: Sirohydrochlorin => Siroheme. Siroheme + 2 H+ <=> Fe2+ + Sirohydrochlorin (R02864, EC 4.99.1.4). Catalysed by uroporphyrin-III C-methyltransferase / precorrin-2 dehydrogenase / sirohydrochlorin ferrochelatase: SVTN_07160.

[Cobalamin biosynthesis, aerobic, uroporphyrinogen III => precorrin 2 => cobyrinate a,c-diamide (module M00925, partly present)]
Step 1: Uroporphyrinogen III => Precorrin 2. Reaction R03194 (SVTN_07160, SVTN_16545), as in step 6 of module M00846.
Step 2: Precorrin 2 => Precorrin 3A. S-Adenosyl-L-methionine + Precorrin 2 <=> S-Adenosyl-L-homocysteine + Precorrin 3A + H+ (R03948, EC 2.1.1.130). Catalysed by precorrin-2 C20-methyltransferase / precorrin-3B C17-methyltransferase: SVTN_18105.
Step 3: Precorrin 3A => Precorrin 3B. Reaction R05217. No gene is listed for this step.
Step 4: Precorrin 3B => Precorrin 4. S-Adenosyl-L-methionine + Precorrin 3B <=> S-Adenosyl-L-homocysteine + Precorrin 4 (R05180, EC 2.1.1.131). Catalysed by precorrin-2 C20-methyltransferase / precorrin-3B C17-methyltransferase: SVTN_18105.
Step 5: Precorrin 4 => Precorrin 5. S-Adenosyl-L-methionine + Precorrin 4 <=> S-Adenosyl-L-homocysteine + Precorrin 5 (R05181, EC 2.1.1.133). Catalysed by precorrin-4/cobalt-precorrin-4 C11-methyltransferase: SVTN_18140.
Step 6: Precorrin 5 => Precorrin 6X. Reaction R05219. No gene is listed for this step.
Step 7: Precorrin 6X => Precorrin 6Y. Precorrin 6Y + NADP+ <=> Precorrin 6X + NADPH + H+ (R05150, EC 1.3.1.54). Catalysed by precorrin-6A/cobalt-precorrin-6A reductase: SVTN_18120.
Step 8: Precorrin 6Y => Precorrin 8X. 2 S-Adenosyl-L-methionine + Precorrin 6Y <=> 2 S-Adenosyl-L-homocysteine + Precorrin 8X + CO2 (R05149, EC 2.1.1.132). Catalysed by precorrin-6B C5,15-methyltransferase / cobalt-precorrin-6B C5,C15-methyltransferase: SVTN_07175, SVTN_18145.
Step 9: Precorrin 8X <=> Hydrogenobyrinate (R05177, EC 5.4.99.61). Catalysed by precorrin-8X/cobalt-precorrin-8 methylmutase: cobH (SVTN_18100).
Step 10: Hydrogenobyrinate => Hydrogenobyrinate a,c diamide. Hydrogenobyrinate + 2 L-Glutamine + 2 ATP + 2 H2O <=> Hydrogenobyrinate a,c diamide + 2 Orthophosphate + 2 L-Glutamate + 2 ADP (R05224, EC 6.3.5.9). Catalysed by cobyrinic acid a,c-diamide synthase: SVTN_08955.
Step 11: Hydrogenobyrinate a,c diamide => Cob(II)yrinate a,c diamide. Hydrogenobyrinate a,c diamide + Cobalt ion + ATP + H2O <=> Cob(II)yrinate a,c diamide + Orthophosphate + ADP + H+ (R05227, EC 6.6.1.2). Catalysed by cobaltochelatase CobN: SVTN_18090.

[Further reactions]
* Cobalt-sirohydrochlorin => Cobalt-factor III. Cobalt-sirohydrochlorin + S-Adenosyl-L-methionine <=> Cobalt-factor III + S-Adenosyl-L-homocysteine (R05808, EC 2.1.1.151). Catalysed by precorrin-2 C20-methyltransferase / precorrin-3B C17-methyltransferase: SVTN_18105.
* Cobalt-precorrin 4 => Cobalt-precorrin 5A. Cobalt-precorrin 4 + S-Adenosyl-L-methionine <=> Cobalt-precorrin 5A + S-Adenosyl-L-homocysteine (R05810, EC 2.1.1.271). Catalysed by precorrin-4/cobalt-precorrin-4 C11-methyltransferase: SVTN_18140.
* Cobalt-precorrin 5B => Cobalt-precorrin 6. Cobalt-precorrin 5B + S-Adenosyl-L-methionine <=> Cobalt-precorrin 6 + S-Adenosyl-L-homocysteine (R07773, EC 2.1.1.195). Catalysed by cobalt-precorrin-5B (C1)-methyltransferase: SVTN_18125.
* Cobalt-precorrin 6 => Cobalt-dihydro-precorrin 6. Cobalt-precorrin 6 + NADH + H+ <=> Cobalt-dihydro-precorrin 6 + NAD+ (R05812, EC 1.3.1.106). Catalysed by precorrin-6A/cobalt-precorrin-6A reductase: SVTN_18120.
* Cobalt-dihydro-precorrin 6 => Cobalt-precorrin 7. Cobalt-dihydro-precorrin 6 + S-Adenosyl-L-methionine <=> Cobalt-precorrin 7 + S-Adenosyl-L-homocysteine + CO2 (R07774, EC 2.1.1.196). Catalysed by precorrin-6B C5,15-methyltransferase / cobalt-precorrin-6B C5,C15-methyltransferase: SVTN_07175, SVTN_18145.
* Cobalt-precorrin 7 => Cobalt-precorrin 8. Cobalt-precorrin 7 + S-Adenosyl-L-methionine <=> Cobalt-precorrin 8 + S-Adenosyl-L-homocysteine (R07775, EC 2.1.1.289). Catalysed by precorrin-6B C5,15-methyltransferase / cobalt-precorrin-6B C5,C15-methyltransferase: SVTN_07175, SVTN_18145.
* Cobalt-precorrin 8 <=> Cobyrinate (R05814, EC 5.4.99.60). Catalysed by precorrin-8X/cobalt-precorrin-8 methylmutase: cobH.
* Cobyrinate => Cob(II)yrinate a,c diamide. Cobyrinate + 2 L-Glutamine + 2 ATP + 2 H2O <=> Cob(II)yrinate a,c diamide + 2 L-Glutamate + 2 ADP + 2 Orthophosphate (R05815, EC 6.3.5.11). Catalysed by cobyrinic acid a,c-diamide synthase: SVTN_08955.
* Cob(I)yrinate a,c diamide => Adenosyl cobyrinate a,c diamide. Cob(I)yrinate a,c diamide + ATP <=> Adenosyl cobyrinate a,c diamide + Triphosphate (R05220, EC 2.5.1.17). Catalysed by cob(I)alamin adenosyltransferase: SVTN_25935; cob(I)alamin adenosyltransferase: SVTN_08950.
* Uroporphyrinogen I => Coproporphyrinogen I. Uroporphyrinogen I <=> Coproporphyrinogen I + 4 CO2 (R04972, EC 4.1.1.37). Catalysed by uroporphyrinogen decarboxylase: SVTN_29185.
* Protoporphyrin => Magnesium protoporphyrin. ATP + Protoporphyrin + Magnesium cation + H2O <=> ADP + Orthophosphate + Magnesium protoporphyrin + 2 H+ (R03877, EC 6.6.1.1). Catalysed by magnesium chelatase subunit D: SVTN_08945.
* Fe2+ => Fe3+. Oxygen + 4 Fe2+ + 4 H+ <=> 4 Fe3+ + 2 H2O (R00078, EC 1.16.3.1). Catalysed by bacterioferritin: SVTN_10275; multicopper oxidase: SVTN_36170.
* Biliverdin => Bilirubin. Bilirubin + Oxidised coenzyme F420-(gamma-Glu)n <=> Biliverdin + Reduced coenzyme F420-(gamma-Glu)n (R12481, EC 1.3.98.-). Catalysed by F420H(2)-dependent biliverdin reductase: SVTN_17755, SVTN_28660.
* Heme => Heme O. Heme + H2O + trans,trans-Farnesyl diphosphate <=> Heme O + Diphosphate (R07411, EC 2.5.1.141). Catalysed by heme o synthase: SVTN_09280.
* Heme O => Heme A. Heme O + H2O + 2 Acceptor <=> Heme A + 2 Reduced acceptor (R07412, EC 1.17.99.9). Catalysed by heme a synthase: SVTN_09265.
* Heme => Biliverdin + Fe2+. Heme + 6 Reduced ferredoxin + 3 Oxygen + 6 H+ <=> Biliverdin + Fe2+ + CO + 6 Oxidized ferredoxin + 3 H2O (R11579, EC 1.14.15.20). Catalysed by heme oxygenase (biliverdin-producing, ferredoxin): SVTN_11075.
* Cob(I)alamin => Cobamide coenzyme. ATP + Cob(I)alamin <=> Triphosphate + Cobamide coenzyme (R01492, EC 2.5.1.17). Catalysed by cob(I)alamin adenosyltransferase: SVTN_25935; cob(I)alamin adenosyltransferase: SVTN_08950.
* Cobinamide => Adenosyl cobinamide. ATP + Cobinamide <=> Triphosphate + Adenosyl cobinamide (R07268, EC 2.5.1.17). Catalysed by cob(I)alamin adenosyltransferase: SVTN_25935; cob(I)alamin adenosyltransferase: SVTN_08950.

[Modules complete in this genome]
* Heme biosynthesis, plants and bacteria, glutamate => heme (M00121)
* Cobalamin biosynthesis, cobyrinate a,c-diamide => cobalamin (M00122)
* Siroheme biosynthesis, glutamyl-tRNA => siroheme (M00846)
* Heme biosynthesis, bacteria, glutamyl-tRNA => coproporphyrin III => heme (M00926)
